Signaling by NTRK1 (TRKA)

Organism: Danio rerio
Source: Reactome R-DRE-187037

Inferred computationally, by protein orthology, from the curated human pathway; names of forms and residue numbers follow that pathway's proteins.

Parent pathway: Signaling by NTRKs
Contains the pathways:
- PI3K/AKT activation
- Activation of TRKA receptors
- Signalling to ERKs
- Nuclear Events (kinase and transcription factor activation)
- Retrograde neurotrophin signalling
- Signalling to ERK5

PMID: 10851172, 11520933, 10579918, 12676795

Members (sub-pathways included) (53): ap2b1, ap2m1a, ap2m1b, ap2s1, atf1, braf, chd4b, clta, creb1b, crk, dnal4b, dusp3a, dusp4, dusp6, dusp7, egr2b, frs2b, irs1, irs2b, kidins220b, map2k1, map2k2a, mapk1, mapk11, mapk14a, mapk14b, mapk3, mapk7, mapkapk2a, mapkapk3, nab2, ngfb, ntrk1, pik3ca, pik3cb, pik3r1, pik3r2, ppp2caa, ppp2cb, ppp2r1ba, ppp2r1bb, ppp2r5d, rap1ab, rhoac, rps6ka2, rps6ka3a, rps6ka5, sgk1, sh3gl2a, srfa, vrk3, ywhaba, ywhabb